Glycerol degradation via glycerol kinase pathway in Cricetibacter osteomyelitidis

Class: Polyol metabolism. Proteins placed by automatic annotation (unreviewed entries).

Sub-pathway: sn-glycerol 3-phosphate from glycerol
Step 1 of 1: glycerol kinase (EC 2.7.1.30). Genes: glpK (EDC44_10396, A0A4R2T1W2)
  glycerol + ATP = sn-glycerol 3-phosphate + ADP + H(+) [RHEA:21644]

Sub-pathway: glycerone phosphate from sn-glycerol 3-phosphate (anaerobic route)
Step 1 of 1: glycerol-3-phosphate dehydrogenase (EC 1.1.5.3). Genes: EDC44_10399 (A0A4R2T3P6), glpB (EDC44_103100, A0A4R2T5Q9)
  a quinone + sn-glycerol 3-phosphate = dihydroxyacetone phosphate + a quinol [RHEA:18977]
